Organism: Cryobacterium ruanii. Proteins placed by automatic annotation (unreviewed entries).

Other members. Genes: pgsA (E3T47_14425, A0A4R9AJW6), E3T47_10450 (A0A4R9ALL3)

Pathway: phospholipid metabolism (lipid metabolism) in Cryobacterium ruanii.
